Photosynthesis > photophosphorylation > cytochrome b6/f complex > assembly > assembly factor (HCF164)
Triticum dicoccoides, MapMan bin assignment (PLAZA 5.0)

Identifier: 1.1.2.9.5
Parent bin: Photosynthesis > photophosphorylation > cytochrome b6/f complex > assembly

Genes assigned to this bin (2):
- TRIDC5AG058600
- TRIDC5BG062780
